# Cytoskeleton organisation > microfilament network > myosin microfilament-based motor protein activities > class XI myosin

Organism: Micromonas commoda
Source: MapMan bin assignment (PLAZA 5.0)

Genes assigned to this bin (1):
- MCO11G664

Identifier: 20.2.4.1
Parent bin: Cytoskeleton organisation > microfilament network > myosin microfilament-based motor protein activities
